Organism: Lonicera japonica
Source: MapMan bin assignment (PLAZA 5.0)

Genes assigned to this bin (1):
- Lj2A189T33

MapMan bin: Amino acid metabolism > amino acid racemization > PLP-dependent serine racemase
Identifier: 4.3.1
Parent bin: Amino acid metabolism > amino acid racemization
